# Protein homeostasis > ubiquitin-proteasome system > ubiquitin-fold protein conjugation > Cullin-based ubiquitylation complexes > SKP1-CUL1-FBX (SCF) E3 ubiquitin ligase complexes > F-BOX substrate adaptor activities > substrate adaptor (EDL)

Organism: Daucus carota
Source: MapMan bin assignment (PLAZA 5.0)

Genes assigned to this bin (3):
- DCAR_011055
- DCAR_012457
- DCAR_025410

Identifier: 19.2.2.8.1.4.2
Parent bin: Protein homeostasis > ubiquitin-proteasome system > ubiquitin-fold protein conjugation > Cullin-based ubiquitylation complexes > SKP1-CUL1-FBX (SCF) E3 ubiquitin ligase complexes > F-BOX substrate adaptor activities
